MapMan bin: Cell cycle organisation > organellar DNA replication > DNA recombination > Holliday junction resolvase (MOC1)
Species: Quercus lobata
Database: MapMan bin assignment (PLAZA 5.0)
Identifier: 13.5.7.3
Parent bin: Cell cycle organisation > organellar DNA replication > DNA recombination

Genes assigned to this bin (1):
- LOC115981228 (MutS2)
